A KEGG organism pathway
Organism: Balearica regulorum gibbericeps (East African grey crowned-crane) (Eukaryotes > Animals > Birds > other Neoaves)
The steps and any description are KEGG's general ones. This genome's genes are matched to them by orthology.
Only part of this genome's gene assignments is listed here.

[Genes]
* 104629179: C-C chemokine receptor type 2-like [K04180]
* 104630492: C-C chemokine receptor type 5-like [K04180]
* CXCR4 (104633630): C-X-C chemokine receptor type 4 [K04189]
* CD4 (104630894): T-cell surface glycoprotein CD4-like [K06454]
* 104642934: hepatic lectin-like [K06563]

This pathway is Virion - Human immunodeficiency virus - Balearica regulorum gibbericeps (East African grey crowned-crane).
KEGG pathway breg03260
Class: Genetic Information Processing > Information processing in viruses
